Coenzyme A biosynthesis in Bifidobacterium dentium Bd1

Class: Cofactor biosynthesis. Proteins placed by automatic annotation (unreviewed entries).

Sub-pathway: CoA from (R)-pantothenate
Step 1 of 5: pantothenate kinase (EC 2.7.1.33). Genes: coaX (BDP_0661, D2Q939)
  (R)-pantothenate + ATP = (R)-4'-phosphopantothenate + ADP + H(+) [RHEA:16373]
Step 3 of 5: phosphopantothenoylcysteine decarboxylase (EC 4.1.1.36); phosphopantothenate--cysteine ligase (CTP) (EC 6.3.2.5). Genes: murD (BDP_0662, D2Q940)
  N-[(R)-4-phosphopantothenoyl]-L-cysteine + H(+) = (R)-4'-phosphopantetheine + CO2 [RHEA:16793]
  (R)-4'-phosphopantothenate + L-cysteine + CTP = N-[(R)-4-phosphopantothenoyl]-L-cysteine + CMP + diphosphate + H(+) [RHEA:19397]
Step 4 of 5: pantetheine-phosphate adenylyltransferase (EC 2.7.7.3). Genes: coaD (BDP_0324, D2Q868)
  (R)-4'-phosphopantetheine + ATP + H(+) = 3'-dephospho-CoA + diphosphate [RHEA:19801]
Step 5 of 5: dephospho-CoA kinase (EC 2.7.1.24). Genes: coaE (BDP_0901, D2Q9R9)
  3'-dephospho-CoA + ATP = ADP + CoA + H(+) [RHEA:18245]
